# O-Antigen nucleotide sugar biosynthesis - Borrelia maritima
KEGG pathway bmat00541
Organism: Borrelia maritima (Prokaryotes > Bacteria > Spirochaetota > Borreliella)
Genes are placed on KEGG's reference pathway by orthology. The organism may not use every step.
Only part of this genome's gene assignments is listed here.
Class: Metabolism > Glycan biosynthesis and metabolism

Reactions
  D-Glucose 1-phosphate <=> UDP-glucose. UTP + D-Glucose 1-phosphate <=> Diphosphate + UDP-glucose (R00289, EC 2.7.7.9). Catalysed by UTP--glucose-1-phosphate uridylyltransferase: DB723_01015.
